Pyridoxal 5'-phosphate salvage in Budvicia aquatica

Class: Cofactor metabolism. Proteins placed by automatic annotation (unreviewed entries).

Sub-pathway: pyridoxal 5'-phosphate from pyridoxal
Step 1 of 1: pyridoxal kinase (EC 2.7.1.35). Genes: pdxY (CRN84_16045, A0A2C6C319)
  pyridoxal + ATP = pyridoxal 5'-phosphate + ADP + H(+) [RHEA:10224]

Sub-pathway: pyridoxal 5'-phosphate from pyridoxine 5'-phosphate
Step 1 of 1: pyridoxal 5'-phosphate synthase (EC 1.4.3.5). Genes: pdxH (CRN84_16055, A0A2C6DQY9)
  pyridoxine 5'-phosphate + O2 = pyridoxal 5'-phosphate + H2O2 [RHEA:15149]
  pyridoxamine 5'-phosphate + O2 + H2O = pyridoxal 5'-phosphate + H2O2 + NH4(+) [RHEA:15817]
